Pentose and glucuronate interconversion in Bifidobacterium hapali

Class: Carbohydrate metabolism. Proteins placed by automatic annotation (unreviewed entries).

Member: glucuronate isomerase (EC 5.3.1.12). Genes: BHAP_0121 (A0A261G5V5)
  D-glucuronate = D-fructuronate [RHEA:13049]
